Glycerophospholipid metabolism - Nocardia huaxiensis
KEGG pathway nhu00564
Organism: Nocardia huaxiensis (Prokaryotes > Bacteria > Actinomycetota > Nocardia)
The steps and any description are KEGG's general ones. This genome's genes are matched to them by orthology.
Class: Metabolism > Lipid metabolism

[Phosphatidylethanolamine (PE) biosynthesis, PA => PS => PE (module M00093, complete in this genome)]
1) Phosphatidate => CDP-diacylglycerol. CTP + Phosphatidate <=> Diphosphate + CDP-diacylglycerol (R01799, EC 2.7.7.41). Catalysed by phosphatidate cytidylyltransferase: H0264_32215.
2) CDP-diacylglycerol => Phosphatidylserine. CDP-diacylglycerol + L-Serine <=> CMP + Phosphatidylserine (R01800, EC 2.7.8.8). Catalysed by CDP-diacylglycerol---serine O-phosphatidyltransferase: pssA (H0264_37255).
3) Phosphatidylserine => Phosphatidylethanolamine. Phosphatidylserine <=> Phosphatidylethanolamine + CO2 (R02055, EC 4.1.1.65). Catalysed by phosphatidylserine decarboxylase: H0264_37250.

[Further reactions]
1,2-Diacyl-sn-glycerol => Phosphatidate. ATP + 1,2-Diacyl-sn-glycerol <=> ADP + Phosphatidate (R02240, EC 2.7.1.107). Catalysed by diacylglycerol kinase (ATP): H0264_34690.
sn-Glycero-3-phosphocholine => sn-Glycerol 3-phosphate + Choline. sn-Glycero-3-phosphocholine + H2O <=> Choline + sn-Glycerol 3-phosphate (R01030, EC 3.1.4.46). Catalysed by glycerophosphoryl diester phosphodiesterase: H0264_01620, H0264_12325, H0264_25880.
sn-Glycerol 3-phosphate <=> Glycerone phosphate. sn-Glycerol 3-phosphate + NAD+ <=> Glycerone phosphate + NADH + H+ (R00842, EC 1.1.1.94). Catalysed by glycerol-3-phosphate dehydrogenase (NAD(P)+): H0264_33005.
1-Acyl-sn-glycerol 3-phosphate => Phosphatidate. Phosphatidate + CoA <=> 1-Acyl-sn-glycerol 3-phosphate + Acyl-CoA (R02241, EC 2.3.1.51). Catalysed by 1-acyl-sn-glycerol-3-phosphate acyltransferase: H0264_10180, H0264_15265, H0264_16385.
sn-Glycerol 3-phosphate <=> Glycerone phosphate. sn-Glycerol 3-phosphate + NADP+ <=> Glycerone phosphate + NADPH + H+ (R00844, EC 1.1.1.94). Catalysed by glycerol-3-phosphate dehydrogenase (NAD(P)+): H0264_33005.
sn-Glycerol 3-phosphate <=> Glycerone phosphate. sn-Glycerol 3-phosphate + FAD <=> Glycerone phosphate + FADH2 (R00848, EC 1.1.5.3). Catalysed by glycerol-3-phosphate dehydrogenase: glpD (H0264_07005), H0264_34705, glpD (H0264_36780).
sn-Glycerol 3-phosphate => 1-Acyl-sn-glycerol 3-phosphate. sn-Glycerol 3-phosphate + Acyl-CoA <=> 1-Acyl-sn-glycerol 3-phosphate + CoA (R00851, EC 2.3.1.15). Catalysed by glycerol-3-phosphate O-acyltransferase: H0264_04665.
Ethanolamine <=> Acetaldehyde. Ethanolamine <=> Acetaldehyde + Ammonia (R00749, EC 4.3.1.7). Catalysed by ethanolamine ammonia-lyase large subunit: H0264_29595; ethanolamine ammonia-lyase small subunit: eutC (H0264_29590).
sn-Glycero-3-phosphoethanolamine => Ethanolamine + sn-Glycerol 3-phosphate. sn-Glycero-3-phosphoethanolamine + H2O <=> Ethanolamine + sn-Glycerol 3-phosphate (R01470, EC 3.1.4.46). Catalysed by glycerophosphoryl diester phosphodiesterase: H0264_01620, H0264_12325, H0264_25880.
CDP-diacylglycerol => Phosphatidylglycerophosphate. CDP-diacylglycerol + sn-Glycerol 3-phosphate <=> CMP + Phosphatidylglycerophosphate (R01801, EC 2.7.8.5). Catalysed by CDP-diacylglycerol---glycerol-3-phosphate 3-phosphatidyltransferase: pgsA (H0264_31045).
CDP-diacylglycerol + Phosphatidylglycerol => Cardiolipin. Phosphatidylglycerol + CDP-diacylglycerol <=> Cardiolipin + CMP (R02030, EC 2.7.8.41). Catalysed by cardiolipin synthase (CMP-forming): H0264_19970.

[Modules complete in this genome]
Phosphatidylethanolamine (PE) biosynthesis, PA => PS => PE (M00093)
